L-methionine biosynthesis via de novo pathway in Burkholderia puraquae

Class: Amino-acid biosynthesis. Proteins placed by automatic annotation (unreviewed entries).

Sub-pathway: L-homoserine from L-aspartate
Step 1 of 3: aspartate kinase (EC 2.7.2.4). Genes: B7G54_11950 (A0A1X1PIA7)
  L-aspartate + ATP = 4-phospho-L-aspartate + ADP [RHEA:23776]
Step 2 of 3: aspartate-semialdehyde dehydrogenase (EC 1.2.1.11). Genes: asd (B7G54_25000, A0A1X1PBV6)
  L-aspartate 4-semialdehyde + phosphate + NADP(+) = 4-phospho-L-aspartate + NADPH + H(+) [RHEA:24284]

Sub-pathway: O-succinyl-L-homoserine from L-homoserine
Step 1 of 1: homoserine O-succinyltransferase (EC 2.3.1.46). Genes: metXS (B7G54_27505, A0A1X1PAL5)
  L-homoserine + succinyl-CoA = O-succinyl-L-homoserine + CoA [RHEA:22008]

Sub-pathway: L-homocysteine from O-succinyl-L-homoserine
Step 1 of 1. Genes: metZ (B7G54_25065, A0A1X1PBX2)
  O-succinyl-L-homoserine + hydrogen sulfide = L-homocysteine + succinate [RHEA:27826]

Sub-pathway: L-methionine from L-homocysteine (MetE route)
Step 1 of 1: 5-methyltetrahydropteroyltriglutamate--homocysteine S-methyltransferase (EC 2.1.1.14). Genes: metE (B7G54_30950, A0A1X1P8Y0)
  5-methyltetrahydropteroyltri-L-glutamate + L-homocysteine = tetrahydropteroyltri-L-glutamate + L-methionine [RHEA:21196]

Sub-pathway: L-methionine from L-homocysteine (MetH route)
Step 1 of 1: methionine synthase (EC 2.1.1.13). Genes: B7G54_31505 (A0A1X1P827)
  (6S)-5-methyl-5,6,7,8-tetrahydrofolate + L-homocysteine = (6S)-5,6,7,8-tetrahydrofolate + L-methionine [RHEA:11172]

Not placed at a step:
Other members. Genes: B7G54_13305 (A0A1X1PIU9)
